EMBL GEMs Loktanella fryxellensis DSM 16213: Methylglyoxal Metabolism
Organism: Loktanella fryxellensis DSM 16213
5 reactions and 6 genes.
The model file names no subsystems; reactions are grouped by the subsystem or pathway that their identifiers have in BiGG, VMH, KEGG or MetaCyc, so a group may be only a fragment of its pathway.

1. Lacaldehyde reductase (R-propane-1,2-diol forming), EC 1.1.1.77
   H+ + D-Lactaldehyde + NADH <=> (R)-Propane-1,2-diol + NAD+  (cytosol)
   Genes: WP_089900624.1

2. Methylglyoxal synthase, EC 4.2.3.3
   Dihydroxyacetone phosphate => Methylglyoxal + Phosphate  (cytosol)
   Genes: WP_089903707.1 (can also be spontaneous)

3. Aldose reductase (methylglyoxal), EC 1.1.1.-
   H+ + Methylglyoxal + NADPH => Acetol + NADP+  (cytosol)
   Genes: WP_089900258.1 or WP_089900784.1

4. Lactoylglutathione lyase, EC 4.4.1.5
   Reduced glutathione + Methylglyoxal => (R)-S-Lactoylglutathione  (cytosol)
   Genes: WP_089905815.1

5. Hydroxyacylglutathione hydrolase, EC 3.1.2.6
   H2O + (R)-S-Lactoylglutathione => Reduced glutathione + H+ + D-Lactate  (cytosol)
   Genes: WP_089902356.1

Genes: WP_089900258.1, WP_089900784.1, WP_089902356.1, WP_089900624.1, WP_089905815.1, WP_089903707.1